Organism: Dictyostelium discoideum

Inferred computationally, by protein orthology, from the curated human pathway; names of forms and residue numbers follow that pathway's proteins.

Steps (the source gives no order):

Reaction 1: SUMOylation of MDC1 with SUMO2,3
Inputs: MDC1 (DDB_G0272690) + 2 UBE2I:SUMO2,UBE2I:SUMO3
Outputs: polySUMO2,3-K1840-MDC1 (DDB_G0272690) + 2 ubc9
Compartment: nucleoplasm
Enzyme or catalyst: UBE2I:SUMO2,UBE2I:SUMO3, SUMO transferase activity (active unit: ubc9)
Where:
  UBE2I:SUMO2,UBE2I:SUMO3 = any of SUMO2:UBE2I, SUMO3:UBE2I
  SUMO2:UBE2I = complex of UBE2I-G93-SUMO2 (DDB_G0282161), SUMO2-C93-UBE2I (ubc9)
  UBE2I-G93-SUMO2 (DDB_G0282161): with S-(glycyl)-L-cysteine (Cys-Gly) at 93
  SUMO2-C93-UBE2I (ubc9): with S-(glycyl)-L-cysteine (Cys-Gly) at 93
  SUMO3:UBE2I = complex of SUMO3-C93-UBE2I (ubc9), UBE2I-G92-SUMO3 (DDB_G0282161)
  SUMO3-C93-UBE2I (ubc9): with S-(glycyl)-L-cysteine (Cys-Gly) at 93
  UBE2I-G92-SUMO3 (DDB_G0282161): with S-(glycyl)-L-cysteine (Cys-Gly) at 92
  polySUMO2,3-K1840-MDC1 (DDB_G0272690): with sumoylated lysine at 1840
PMID: 22661230, 25218447, 24782567, 22635276

Reaction 2: Conjugation of SUMO1 to PML
Inputs: PML (DDB_G0285989) + 3 SUMO1:C93-UBE2I
Outputs: 3 ubc9 + monoSUMO1-K65,160,490-PML (DDB_G0285989)
Compartment: nucleoplasm
Enzyme or catalyst: UBE2I,HDAC7, SUMO transferase activity
Where:
  SUMO1:C93-UBE2I = complex of SUMO1-C93-UBE2I (ubc9), Homologues of UBE2I-G97-SUMO1
  SUMO1-C93-UBE2I (ubc9): with S-(glycyl)-L-cysteine (Cys-Gly) at 93
  Homologues of UBE2I-G97-SUMO1 = any of UBE2I-G97-SUMO1 (DDB_G0267886), SUMO(2-97) {S-(glycyl)-L-cysteine (Cys-Gly) at 97}
  UBE2I-G97-SUMO1 (DDB_G0267886): with S-(glycyl)-L-cysteine (Cys-Gly) at 97
  monoSUMO1-K65,160,490-PML (DDB_G0285989): with sumoylated lysine at 65, sumoylated lysine at 160, sumoylated lysine at 490
  UBE2I,HDAC7 = any of ubc9, hdaD(1-952)
PMID: 9412458, 21098080, 9452416, 18691969, 10574707, 9885291, 9756909, 18625722
Follows, from another pathway: Transfer of SUMO1 from E1 to UBE2I (UBC9)

Reaction 3: Conjugation of SUMO3 to PML
Inputs: PML (DDB_G0285989) + 6 SUMO3:UBE2I
Outputs: polySUMO3-K65,K160,K490-PML (DDB_G0285989) + 6 ubc9
Compartment: nucleoplasm
Enzyme or catalyst: SUMO3:UBE2I, SUMO transferase activity
Where:
  polySUMO3-K65,K160,K490-PML (DDB_G0285989): with sumoylated lysine at 65, sumoylated lysine at 160, sumoylated lysine at 490
PMID: 9452416, 15940266, 16608850

Reaction 4: PIAS4 SUMOylates PARP1 with SUMO2,3
Inputs: 4 UBE2I:SUMO2,UBE2I:SUMO3 + Homologues of PARP1
Outputs: Homologues of polySUMO2,3-K203,K486-PARP1 + 4 ubc9
Compartment: nucleoplasm
Enzyme or catalyst: Homologues of PIAS4, SUMO transferase activity
Where:
  Homologues of PARP1 = any of PARP1 (DDB_G0289141), adprt1B, adprt1A(2-1014), adprt4, adprt2
  Homologues of polySUMO2,3-K203,K486-PARP1 = any of polySUMO2,3-K203,K486-PARP1 (DDB_G0289141), adprt1B {sumoylated lysine at 203, sumoylated lysine at 486}, adprt1A(2-1014) {sumoylated lysine at 203, sumoylated lysine at 486}, adprt4 {sumoylated lysine at 203, sumoylated lysine at 486}, adprt2 {sumoylated lysine at 203, sumoylated lysine at 486}
  polySUMO2,3-K203,K486-PARP1 (DDB_G0289141): with sumoylated lysine at 203, sumoylated lysine at 486
  Homologues of PIAS4 = any of PIAS4 (DDB_G0280603), pisA (DDB_G0274743)(2-510)
PMID: 23750026, 19779455, 25218447, 24782567

Reaction 5: SMC5-SMC6 Complex SUMOylates Cohesin with SUMO1
Inputs: Cohesin Complex + 2 SUMO1:C93-UBE2I
Outputs: SUMOylated Cohesin + 2 ubc9
Compartment: nucleoplasm
Enzyme or catalyst: SMC5-SMC6 Complex, SUMO transferase activity (active unit: NSMCE2 (DDB_G0289341))
Where:
  Cohesin Complex = complex of SMC3, STAG1 (DDB_G0283681), smc1, STAG2 (DDB_G0283681), RAD21 (DDB_G0276977)
  SUMOylated Cohesin = complex of SMC3, STAG1 (DDB_G0283681), monoSUMO1-K-RAD21 (DDB_G0276977), smc1, monoSUMO1-K-STAG2 (DDB_G0283681)
  monoSUMO1-K-RAD21 (DDB_G0276977): with sumoylated lysine
  monoSUMO1-K-STAG2 (DDB_G0283681): with sumoylated lysine
  SMC5-SMC6 Complex = complex of NSMCE1 (DDB_G0279231), SMC5, EID3,NSMCE4A, SMC6, NSMCE2 (DDB_G0289341), NSMCE3 (DDB_G0284679)
  EID3,NSMCE4A = any of EID3 (DDB_G0281991), NSMCE4A (DDB_G0281991)
PMID: 21550342, 22751501, 16810316
Follows, from another pathway: Transfer of SUMO1 from E1 to UBE2I (UBC9)

Reaction 6: Conjugation of SUMO2,3 to BRCA1
Inputs: 2 UBE2I:SUMO2,UBE2I:SUMO3 + BRCA1 (DDB_G0293300)
Outputs: polySUMO2,3-BRCA1 (DDB_G0293300) + 2 ubc9
Compartment: nucleoplasm
Enzyme or catalyst: PIAS1,4, SUMO transferase activity
Where:
  polySUMO2,3-BRCA1 (DDB_G0293300): with sumoylated lysine
  PIAS1,4 = any of Homologues of PIAS1, Homologues of PIAS4
  Homologues of PIAS1 = any of PIAS1 (DDB_G0280603), pisA (DDB_G0274743)(1-651)
PMID: 21147198, 25218447, 20016594, 20016603

Reaction 7: PIAS1,2-1 SUMOylates XRCC4 with SUMO1
Inputs: XRCC4 + SUMO1:C93-UBE2I
Outputs: ubc9 + monoSUMO1-K210-XRCC4
Compartment: nucleoplasm
Enzyme or catalyst: PIAS1,2-1, SUMO transferase activity
Where:
  monoSUMO1-K210-XRCC4: with sumoylated lysine at 210
  PIAS1,2-1 = any of Homologues of PIAS1, Homologues of PIAS2-1
  Homologues of PIAS2-1 = any of PIAS2-1 (DDB_G0280603), pisA (DDB_G0274743)(1-621)
PMID: 16478998
Follows, from another pathway: Transfer of SUMO1 from E1 to UBE2I (UBC9)

Reaction 8: SUMOylation of BLM with SUMO2,3
Inputs: 8 UBE2I:SUMO2,UBE2I:SUMO3 + BLM
Outputs: 4SUMO2,3-BLM + 8 ubc9
Compartment: nucleoplasm
Enzyme or catalyst: UBE2I:SUMO2,UBE2I:SUMO3, SUMO transferase activity (active unit: ubc9)
Where:
  4SUMO2,3-BLM: with sumoylated lysine at 317, sumoylated lysine at 331, sumoylated lysine at 344, sumoylated lysine at 347
PMID: 24027577, 25218447, 15829507, 19956565, 18708356

Reaction 9: SUMOylation of XPC with SUMO1
Inputs: rad4 + SUMO1:C93-UBE2I
Outputs: rad4 {sumoylated lysine at 655} + ubc9
Compartment: nucleoplasm
Enzyme or catalyst: SUMO1:C93-UBE2I, SUMO transferase activity (active unit: ubc9)
PMID: 16030353, 17693435
Follows, from another pathway: Transfer of SUMO1 from E1 to UBE2I (UBC9)

Reaction 10: PIAS4 SUMOylates PARP1 with SUMO1
Inputs: Homologues of PARP1 + 2 SUMO1:C93-UBE2I
Outputs: Homologues of monoSUMO1-K203,K486-PARP1 + 2 ubc9
Compartment: nucleoplasm
Enzyme or catalyst: Homologues of PIAS4, SUMO transferase activity
Where:
  Homologues of monoSUMO1-K203,K486-PARP1 = any of monoSUMO1-K203,K486-PARP1 (DDB_G0289141), adprt1B {sumoylated lysine at 203, sumoylated lysine at 486}, adprt1A(2-1014) {sumoylated lysine at 203, sumoylated lysine at 486}, adprt4 {sumoylated lysine at 203, sumoylated lysine at 486}, adprt2 {sumoylated lysine at 203, sumoylated lysine at 486}
  monoSUMO1-K203,K486-PARP1 (DDB_G0289141): with sumoylated lysine at 203, sumoylated lysine at 486
PMID: 19779455, 25114211, 19596686, 23871147, 19622798
Follows, from another pathway: Transfer of SUMO1 from E1 to UBE2I (UBC9)

Reaction 11: SUMOylation of MDC1 with SUMO1
Inputs: MDC1 (DDB_G0272690) + SUMO1:C93-UBE2I
Outputs: ubc9 + monoSUMO1-K1840-MDC1 (DDB_G0272690)
Compartment: nucleoplasm
Enzyme or catalyst: SUMO1:C93-UBE2I, SUMO transferase activity (active unit: ubc9)
Where:
  monoSUMO1-K1840-MDC1 (DDB_G0272690): with sumoylated lysine at 1840
PMID: 22635276
Follows, from another pathway: Transfer of SUMO1 from E1 to UBE2I (UBC9)

Reaction 12: Conjugation of SUMO1 to BRCA1
Inputs: BRCA1 (DDB_G0293300) + SUMO1:C93-UBE2I
Outputs: monoSUMO1-K109-BRCA1 (DDB_G0293300) + ubc9
Compartment: nucleoplasm
Enzyme or catalyst: PIAS1,4, SUMO transferase activity
Where:
  monoSUMO1-K109-BRCA1 (DDB_G0293300): with sumoylated lysine at 109
PMID: 20016594, 19287951, 20016603
Follows, from another pathway: Transfer of SUMO1 from E1 to UBE2I (UBC9)

Reaction 13: SUMOylation of RAD52 with SUMO1
Inputs: RAD52 (DDB_G0269406) + 3 SUMO1:C93-UBE2I
Outputs: monoSUMO1-K411,K412,K414-RAD52 (DDB_G0269406) + 3 ubc9
Compartment: nucleoplasm
Enzyme or catalyst: SUMO1:C93-UBE2I, SUMO transferase activity (active unit: ubc9)
Where:
  monoSUMO1-K411,K412,K414-RAD52 (DDB_G0269406): with sumoylated lysine at 411, sumoylated lysine at 412, sumoylated lysine at 414
PMID: 20190268
Follows, from another pathway: Transfer of SUMO1 from E1 to UBE2I (UBC9)

Members (29): DDB_G0267886, DDB_G0269406, DDB_G0272690, DDB_G0274743, DDB_G0276977, DDB_G0279231, DDB_G0280603, DDB_G0281991, DDB_G0282161, DDB_G0283681, DDB_G0284679, DDB_G0285989, DDB_G0289141, DDB_G0289341, DDB_G0293300, SUMO, adprt1A, adprt1B, adprt2, adprt4, blm, hdaD, rad4, smc1, smc3, smc5, smc6, ubc9, xrcc4

Name of the pathway: SUMOylation of DNA damage response and repair proteins
Reactome R-DDI-3108214

Parent pathway: SUMO E3 ligases SUMOylate target proteins

PMID: 22357966, 21896653, 23781231, 23416108, 24926426, 21664912, 21486569, 23122649, 23746258, 22018829